Gut microbiome atlas model msp_0769: Pentose phosphate pathway
Organism: Agathobaculum butyriciproducens (metagenomic species pangenome msp_0769)
13 reactions.
The model file names no subsystems; reactions are grouped by the subsystem or pathway that their identifiers have in BiGG, VMH, KEGG or MetaCyc, so a group may be only a fragment of its pathway.

1. ATP:D-ribose 5-phosphotransferase (rxn00772), EC 2.7.1.15
   ATP + D-Ribose => ADP + ribose-5-phosphate  (cytosol)

2. ATP:D-ribose-5-phosphate pyrophosphotransferase (rxn00770), EC 2.7.6.1
   ATP + ribose-5-phosphate => AMP + PRPP  (cytosol)

3. D-Ribose-5-phosphate ketol-isomerase (rxn00777), EC 5.3.1.6
   ribose-5-phosphate <=> D-Ribulose5-phosphate  (cytosol)

4. D-Ribulose-5-phosphate 3-epimerase (rxn01116), EC 5.1.3.1
   D-Ribulose5-phosphate <=> D-Xylulose5-phosphate  (cytosol)

5. D-Xylulose 5-phosphate D-glyceraldehyde-3-phosphate-lyase (rxn01187), EC 4.1.2.9
   Phosphate + H+ + D-Xylulose5-phosphate => H2O + Glyceraldehyde3-phosphate + Acetylphosphate  (cytosol)

6. Sedoheptulose-7-phosphate:D-glyceraldehyde-3-phosphate (rxn01200), EC 2.2.1.1
   Glyceraldehyde3-phosphate + Sedoheptulose7-phosphate => ribose-5-phosphate + D-Xylulose5-phosphate  (cytosol)

7. D-Ribose 1,5-phosphomutase (rxn00778), EC 5.4.2.2, 5.4.2.7
   Ribose 1-phosphate <=> ribose-5-phosphate  (cytosol)

8. Sedoheptulose-7-phosphate:D-glyceraldehyde-3-phosphate (rxn01333), EC 2.2.1.2
   Glyceraldehyde3-phosphate + Sedoheptulose7-phosphate <=> D-fructose-6-phosphate + D-Erythrose4-phosphate  (cytosol)

9. D-arabino-3-Hexulose 6-phosphate formaldehyde-lyase (rxn03643), EC 4.1.2.-
   Formaldehyde + D-Ribulose5-phosphate => D-arabino-6-Phospho-hex-3-ulose  (cytosol)

10. beta-D-Glucose:NAD+ 1-oxoreductase (rxn01108), EC 1.1.1.47
   NAD + beta-D-Glucose <=> NADH + H+ + Gluconolactone  (cytosol)

11. beta-D-Glucose:NADP+ 1-oxoreductase (rxn01109), EC 1.1.1.47
   NADP + beta-D-Glucose <=> NADPH + H+ + Gluconolactone  (cytosol)

12. beta-D-Glucose-6-phosphate:NADP+ 1-oxoreductase (rxn01975), EC 1.1.1.49
   NADP + beta-D-Glucose 6-phosphate <=> NADPH + H+ + 6-phospho-D-glucono-1-5-lactone  (cytosol)

13. Deoxyribokinase (rxn01987), EC 2.7.1.15
   ADP + deoxyribose-5-phosphate <=> ATP + Thyminose  (cytosol)